Pathway: Secondary bile acid biosynthesis - Campylobacter vicugnae
KEGG pathway camz00121
Organism: Campylobacter vicugnae (Prokaryotes > Bacteria > Campylobacterota > Campylobacter)
The steps and any description are KEGG's general ones. This genome's genes are matched to them by orthology.
Class: Metabolism > Lipid metabolism

Genes
CVIC12175_0889: short-chain dehydrogenase/reductase [K00076; EC 1.1.1.159]
